Tetrahydrofolate biosynthesis in Guptibacillus hwajinpoensis

Class: Cofactor biosynthesis. Proteins placed by automatic annotation (unreviewed entries).

Sub-pathway: 2-amino-4-hydroxy-6-hydroxymethyl-7,8-dihydropteridine diphosphate from 7,8-dihydroneopterin triphosphate
Step 3 of 4: dihydroneopterin aldolase (EC 4.1.2.25). Genes: AB986_19980 (A0A0J6CV88)
  7,8-dihydroneopterin = 6-hydroxymethyl-7,8-dihydropterin + glycolaldehyde [RHEA:10540]
Step 4 of 4: 2-amino-4-hydroxy-6-hydroxymethyldihydropteridine diphosphokinase (EC 2.7.6.3). Genes: AB986_19985 (A0A0J6CSB7)
  6-hydroxymethyl-7,8-dihydropterin + ATP = (7,8-dihydropterin-6-yl)methyl diphosphate + AMP + H(+) [RHEA:11412]

Sub-pathway: 7,8-dihydrofolate from 2-amino-4-hydroxy-6-hydroxymethyl-7,8-dihydropteridine diphosphate and 4-aminobenzoate
Step 1 of 2: dihydropteroate synthase (EC 2.5.1.15). Genes: AB986_19975 (A0A0J6FNR0)
  (7,8-dihydropterin-6-yl)methyl diphosphate + 4-aminobenzoate = 7,8-dihydropteroate + diphosphate [RHEA:19949]

Sub-pathway: 5,6,7,8-tetrahydrofolate from 7,8-dihydrofolate
Step 1 of 1: dihydrofolate reductase (EC 1.5.1.3). Genes: AB986_04220 (A0A0J6CQH2)
  (6S)-5,6,7,8-tetrahydrofolate + NADP(+) = 7,8-dihydrofolate + NADPH + H(+) [RHEA:15009]
